# Cytoskeleton organisation > nuclear dynamics > nuclear movement > SUN-WIP cytoskeleton-nucleoskeleton-linker complex > inner nuclear envelope component Cter-SUN

Organism: Schrenkiella parvula
Source: MapMan bin assignment (PLAZA 5.0)

Genes assigned to this bin (2):
- Sp3g09060
- Sp6g37810

Identifier: 20.4.2.1.1
Parent bin: Cytoskeleton organisation > nuclear dynamics > nuclear movement > SUN-WIP cytoskeleton-nucleoskeleton-linker complex
